Organism: Nocardia flavorosea. Proteins placed by automatic annotation (unreviewed entries).

Sub-pathway: D-glyceraldehyde 3-phosphate and beta-D-fructose 6-phosphate from D-ribose 5-phosphate and D-xylulose 5-phosphate (non-oxidative stage)
Step 2 of 3: transaldolase (EC 2.2.1.2). Genes: tal (HGA15_24260, A0A846YNB1)
  D-sedoheptulose 7-phosphate + D-glyceraldehyde 3-phosphate = D-erythrose 4-phosphate + beta-D-fructose 6-phosphate [RHEA:17053]

Sub-pathway: D-ribulose 5-phosphate from D-glucose 6-phosphate (oxidative stage)
Step 1 of 3: glucose-6-phosphate dehydrogenase (NADP(+)) (EC 1.1.1.49); glucose-6-phosphate dehydrogenase [NAD(P)(+)] (EC 1.1.1.363). Genes: zwf (HGA15_24265, A0A846YP56)
  D-glucose 6-phosphate + NADP(+) = 6-phospho-D-glucono-1,5-lactone + NADPH + H(+) [RHEA:15841]
Step 2 of 3: 6-phosphogluconolactonase (EC 3.1.1.31). Genes: pgl (HGA15_24275, A0A846YNU6)
  6-phospho-D-glucono-1,5-lactone + H2O = 6-phospho-D-gluconate + H(+) [RHEA:12556]
Step 3 of 3: phosphogluconate dehydrogenase (NADP(+)-dependent, decarboxylating) (EC 1.1.1.44). Genes: gndA (HGA15_00490, A0A846YCW7)
  6-phospho-D-gluconate + NADP(+) = D-ribulose 5-phosphate + CO2 + NADPH [RHEA:10116]

Pathway: pentose phosphate pathway (carbohydrate degradation) in Nocardia flavorosea.
